A KEGG organism pathway
Organism: Acetobacter pomorum (Prokaryotes > Bacteria > Alphaproteobacteria > Acetobacter)
The steps and any description are KEGG's general ones. This genome's genes are matched to them by orthology.
Only part of this genome's gene assignments is listed here.

Genes
CPF11_10740: phospho-N-acetylmuramoyl-pentapeptide-transferase [K01000; EC 2.7.8.13]
alr (CPF11_08255): alanine racemase [K01775; EC 5.1.1.1]
CPF11_10710: D-alanine--D-alanine ligase [K01921; EC 6.3.2.4]
CPF11_10745: UDP-N-acetylmuramoyl-tripeptide--D-alanyl-D-alanine ligase [K01929; EC 6.3.2.10]
murG (CPF11_10725): undecaprenyldiphospho-muramoylpentapeptide beta-N-acetylglucosaminyltransferase [K02563; EC 2.4.1.227]

This pathway is Vancomycin resistance - Acetobacter pomorum.
KEGG pathway apom01502
Class: Human Diseases > Drug resistance: antimicrobial
